A KEGG organism pathway
Organism: Pseudoalteromonas viridis (Prokaryotes > Bacteria > other Gammaproteobacteria > Pseudoalteromonas)
Derived from the reference map by orthology, which does not show that the pathway is active here.

[Reaction sequence 1]
1) L-Glutamate => gamma-L-Glutamyl-L-cysteine. ATP + L-Glutamate + L-Cysteine <=> ADP + Orthophosphate + gamma-L-Glutamyl-L-cysteine (R00894, EC 6.3.2.2). Catalysed by glutamate---cysteine ligase: J5X90_17875.
2) gamma-L-Glutamyl-L-cysteine => Glutathione. ATP + gamma-L-Glutamyl-L-cysteine + Glycine <=> ADP + Orthophosphate + Glutathione (R00497, EC 6.3.2.3). Catalysed by glutathione synthase: gshB (J5X90_08925), gshB (J5X90_09490).

[Further reactions]
5-Oxoproline => L-Glutamate. ATP + 5-Oxoproline + 2 H2O <=> ADP + Orthophosphate + L-Glutamate (R00251, EC 3.5.2.9). Catalysed by 5-oxoprolinase (ATP-hydrolysing) subunit A: J5X90_22770; 5-oxoprolinase (ATP-hydrolysing) subunit B: pxpB (J5X90_13705); 5-oxoprolinase (ATP-hydrolysing) subunit C: J5X90_13700.
Glutathione => Glutathione disulfide. Hydrogen peroxide + 2 Glutathione <=> Glutathione disulfide + 2 H2O (R00274, EC 1.11.1.9). Catalysed by glutathione peroxidase: J5X90_02165, J5X90_08595, J5X90_16285.
Glutathione => Cys-Gly + L-Glutamate. Glutathione + H2O <=> Cys-Gly + L-Glutamate (R00494, EC 3.4.19.13). Catalysed by gamma-glutamyltranspeptidase / glutathione hydrolase: ggt (J5X90_14940).
Cys-Gly => Glycine + L-Cysteine. Cys-Gly + H2O <=> L-Cysteine + Glycine (R00899, EC 3.4.11.1, 3.4.11.2, 3.4.11.23, 3.4.13.-). Catalysed by leucyl aminopeptidase: J5X90_00525, pepA (J5X90_08765), J5X90_13710, J5X90_20615; aminopeptidase N: pepN (J5X90_14065); dipeptidase D: J5X90_20580; PepB aminopeptidase: pepB (J5X90_02705).
Glutathione + L-Amino acid => (5-L-Glutamyl)-L-amino acid + Cys-Gly. Glutathione + L-Amino acid <=> Cys-Gly + (5-L-Glutamyl)-L-amino acid (R01262, EC 2.3.2.2). Catalysed by gamma-glutamyltranspeptidase / glutathione hydrolase: ggt.
RX + Glutathione => R-S-Glutathione. RX + Glutathione <=> Halide + R-S-Glutathione (R03522, EC 2.5.1.18). Catalysed by glutathione S-transferase: J5X90_01255, J5X90_02175, J5X90_10065, J5X90_19075, J5X90_19195, J5X90_20310, J5X90_23115.
R-S-Glutathione => R-S-Cysteinylglycine + L-Glutamate. R-S-Glutathione + H2O <=> R-S-Cysteinylglycine + L-Glutamate (R03916, EC 2.3.2.2). Catalysed by gamma-glutamyltranspeptidase / glutathione hydrolase: ggt.
R-S-Cysteinylglycine => S-Substituted L-cysteine + Glycine. R-S-Cysteinylglycine + H2O <=> S-Substituted L-cysteine + Glycine (R04951, EC 3.4.11.1, 3.4.11.2, 3.4.11.23, 3.4.13.-). Catalysed by leucyl aminopeptidase: J5X90_00525, pepA, J5X90_13710, J5X90_20615; aminopeptidase N: pepN; dipeptidase D: J5X90_20580; PepB aminopeptidase: pepB.
Glutathione => Glutathione disulfide. 2 Glutathione + ROOH <=> Glutathione disulfide + H2O + ROH (R12578, EC 1.11.1.27). Catalysed by glutathione-dependent peroxiredoxin: J5X90_19285; glutaredoxin/glutathione-dependent peroxiredoxin: J5X90_14805.
NADP+ => NADPH. Isocitrate + NADP+ <=> 2-Oxoglutarate + CO2 + NADPH + H+ (R00267, EC 1.1.1.42). Catalysed by isocitrate dehydrogenase: J5X90_13635.
NADP+ => NADPH. 6-Phospho-D-gluconate + NADP+ <=> D-Ribulose 5-phosphate + CO2 + NADPH + H+ (R01528, EC 1.1.1.44). Catalysed by 6-phosphogluconate dehydrogenase: gndA (J5X90_15335).
NADP+ => NADPH. beta-D-Glucose 6-phosphate + NADP+ <=> D-Glucono-1,5-lactone 6-phosphate + NADPH + H+ (R02736, EC 1.1.1.363, 1.1.1.49). Catalysed by glucose-6-phosphate 1-dehydrogenase: zwf (J5X90_12720).
L-Ornithine => Putrescine. L-Ornithine <=> Putrescine + CO2 (R00670, EC 4.1.1.17). Catalysed by ornithine decarboxylase: J5X90_18615.
Putrescine => Spermidine. S-Adenosylmethioninamine + Putrescine <=> 5'-Methylthioadenosine + Spermidine (R01920, EC 2.5.1.16). Catalysed by spermidine synthase: J5X90_03770, J5X90_04010, speE (J5X90_04500), speE (J5X90_05905), J5X90_22225.
Cadaverine => Aminopropylcadaverine. S-Adenosylmethioninamine + Cadaverine <=> 5'-Methylthioadenosine + Aminopropylcadaverine (R08359, EC 2.5.1.16). Catalysed by spermidine synthase: J5X90_03770, J5X90_04010, speE, J5X90_22225.

[Compounds on the reference map, across all species]
NADPH; NADP+; Acetyl-CoA; L-Glutamate; Glycine; Glutathione; Ascorbate; L-Ornithine; L-Cysteine; Glutathione disulfide; Putrescine; L-Amino acid; Spermidine; gamma-L-Glutamyl-L-cysteine; Spermine; RX; Cys-Gly; Cadaverine; 5-Oxoproline; Trypanothione; R-S-Glutathione; Trypanothione disulfide; Bis-gamma-glutamylcystine; (5-L-Glutamyl)-L-amino acid; Dehydroascorbate; S-Substituted L-cysteine; S-Substituted N-acetyl-L-cysteine; R-S-Cysteinylglycine; Glutathionylspermidine; Glutathionylspermine; Bis(glutathionyl)spermine; Bis(glutathionyl)spermine disulfide; Aminopropylcadaverine; Glutathionylaminopropylcadaverine; Homotrypanothione; Homotrypanothione disulfide; Tryparedoxin; Tryparedoxin disulfide

The pathway described above: Glutathione metabolism - Pseudoalteromonas viridis
KEGG pathway pvb00480
Class: Metabolism > Metabolism of other amino acids

[Modules complete in this genome]
Glutathione biosynthesis, glutamate => glutathione (M00118)

[Related pathways]
Arginine biosynthesis; Alanine, aspartate and glutamate metabolism; Cysteine and methionine metabolism; Taurine and hypotaurine metabolism; Cyanoamino acid metabolism
